Riboflavin biosynthesis in Mongoliitalea lutea

Class: Cofactor biosynthesis. Proteins placed by automatic annotation (unreviewed entries).

Sub-pathway: 2-hydroxy-3-oxobutyl phosphate from D-ribulose 5-phosphate
Step 1 of 1: 3,4-dihydroxy-2-butanone-4-phosphate synthase (EC 4.1.99.12); GTP cyclohydrolase II (EC 3.5.4.25). Genes: ribBA (GCM10008106_35460, A0A8J3G6W9)
  D-ribulose 5-phosphate = (2S)-2-hydroxy-3-oxobutyl phosphate + formate + H(+) [RHEA:18457]
  GTP + 4 H2O = 2,5-diamino-6-hydroxy-4-(5-phosphoribosylamino)-pyrimidine + formate + 2 phosphate + 3 H(+) [RHEA:23704]

Sub-pathway: 5-amino-6-(D-ribitylamino)uracil from GTP
Step 2 of 4: diaminohydroxyphosphoribosylaminopyrimidine deaminase (EC 3.5.4.26); 5-amino-6-(5-phosphoribosylamino)uracil reductase (EC 1.1.1.193). Genes: ribD (GCM10008106_08580, A0A8J3G4D0)
  2,5-diamino-6-hydroxy-4-(5-phosphoribosylamino)-pyrimidine + H2O + H(+) = 5-amino-6-(5-phospho-D-ribosylamino)uracil + NH4(+) [RHEA:21868]
  5-amino-6-(5-phospho-D-ribitylamino)uracil + NADP(+) = 5-amino-6-(5-phospho-D-ribosylamino)uracil + NADPH + H(+) [RHEA:17845]

Sub-pathway: riboflavin from 2-hydroxy-3-oxobutyl phosphate and 5-amino-6-(D-ribitylamino)uracil
Step 1 of 2: 6,7-dimethyl-8-ribityllumazine synthase (EC 2.5.1.78). Genes: ribH (GCM10008106_08060, A0A8J3CW22)
  (2S)-2-hydroxy-3-oxobutyl phosphate + 5-amino-6-(D-ribitylamino)uracil = 6,7-dimethyl-8-(1-D-ribityl)lumazine + phosphate + 2 H2O + H(+) [RHEA:26152]
